MapMan bin: Lipid metabolism > glycerolipid biosynthesis > phosphatidate > plastidial phosphatidate biosynthesis > dihydroxyacetone phosphate reductase (SFD1)
Species: Panicum hallii
Database: MapMan bin assignment (PLAZA 5.0)
Identifier: 5.2.1.1.1
Parent bin: Lipid metabolism > glycerolipid biosynthesis > phosphatidate > plastidial phosphatidate biosynthesis

Genes assigned to this bin (1):
- Pahal.2G086500
